Pantothenate/CoA biosynthesis in Thermodesulfobacterium geofontis OPF15

Genome GCF_000215975.1 (Thermodesulfobacteriota); 7 of 13 orthologous groups present.

- PanB, Ketopantoate hydroxymethyltransferase (COG0413; EC 2.1.2.11): TOPB45_RS02860 (WP_013909350.1, 295 aa)
- PanE, Ketopantoate reductase (COG1893; EC 1.1.1.169): TOPB45_RS06480 (WP_013910033.1, 91 aa)
- PanD, Aspartate 1-decarboxylase (COG0853; EC 4.1.1.11): TOPB45_RS01050 (WP_013909019.1, 122 aa)
- PanC, Pantothenate synthetase (pantoate--beta-alanine ligase, AMP-forming) (COG0414; EC 6.3.2.1): TOPB45_RS01055 (WP_013909020.1, 282 aa)
- CoaBC, Phosphopantothenoylcysteine synthetase (COG0452; EC 4.1.1.36;EC 6.3.2.5): TOPB45_RS02200 (WP_013909226.1, 404 aa)
- CoaD, Phosphopantetheine adenylyltransferase (COG0669; EC 2.7.7.3): TOPB45_RS06240 (WP_013909992.1, 164 aa)
- CoaE, Dephospho-CoA kinase (COG0237; EC 2.7.1.24): TOPB45_RS00795 (WP_013908973.1, 194 aa)
Not found in this genome: GadA (COG0076), aPPS (COG1701), CoaA (COG1072), PanK (COG5146), PoK (COG1829), CAB4 (COG1019)
